Organism: Homo sapiens

Predicted complexes listed under this subunit:
1. CMPK1, TPPP3, [this subunit] [hu.MAP2]
2. CMPK1, KYAT1, PALLD, [this subunit] [hu.MAP]

Subunit: RBM22